Organism: Cardamine hirsuta
Source: MapMan bin assignment (PLAZA 5.0)

Genes assigned to this bin (1):
- CARHR284920

MapMan bin: RNA processing > organelle machinery > post-transcriptional gene expression regulation > plastidial mRNA processing factor (CRP1)
Identifier: 16.11.5.2
Parent bin: RNA processing > organelle machinery > post-transcriptional gene expression regulation
